# Protein modification > phosphorylation > STE protein kinase superfamily > protein kinase (MAP3K-MEKK)

Organism: Setaria italica
Source: MapMan bin assignment (PLAZA 5.0)

Genes assigned to this bin (20):
Seita.1G144700, Seita.1G193500, Seita.1G265000, Seita.1G334100, Seita.2G013400, Seita.2G194500, Seita.3G025400, Seita.3G160700, Seita.3G160800, Seita.5G284300, Seita.5G284400, Seita.5G284500, Seita.6G150200, Seita.7G104200, Seita.7G196800, Seita.8G101200, Seita.9G080300, Seita.9G124900, Seita.9G440300, Seita.9G454900

Identifier: 18.4.2.2
Parent bin: Protein modification > phosphorylation > STE protein kinase superfamily
